Organism: Cariama cristata. Proteins placed by automatic annotation (unreviewed entries).

Member: ribonucleoside-diphosphate reductase (EC 1.17.4.1). Genes: N322_04152 (A0A091LYP6)
  a 2'-deoxyribonucleoside 5'-diphosphate + [thioredoxin]-disulfide + H2O = a ribonucleoside 5'-diphosphate + [thioredoxin]-dithiol [RHEA:23252]

Pathway: DNA replication (genetic information processing) in Cariama cristata.
